superpathway of guanosine nucleotides de novo biosynthesis I

Organism: Boechera stricta
Source: BstrictaCyc enzyme list, placed on PMN pathways by enzyme name (computationally predicted pathway/genome database)

Identifier: PWY-7228
Pathway class: Purine Nucleotide De Novo Biosynthesis
Sub-pathways: guanosine deoxyribonucleotides de novo biosynthesis I; guanosine ribonucleotides de novo biosynthesis
Linked pathways: IMP -> Inosine-5'-phosphate Biosynthesis
Evidence in the reference record: computational

Reactions in order:
[guanosine ribonucleotides de novo biosynthesis]
1. IMP + H2O + NAD+ <=> XMP + NADH + H+ (EC 1.1.1.205; IMP-DEHYDROG-RXN)
   enzyme: inosine 5'-monophosphate dehydrogenase, encoded by Bostr.20129s0382, Bostr.7128s0244
2. XMP + H2O + L-glutamine + ATP => 2 H+ + L-glutamate + GMP + diphosphate + AMP (EC 6.3.5.2; GMP-SYN-GLUT-RXN)
   enzyme: xanthosine-5'-phosphate:L-glutamine amido-ligase (AMP-forming), encoded by Bostr.29223s0197
3. ATP + GMP <=> ADP + GDP (EC 2.7.4.8; GUANYL-KIN-RXN)
   enzyme: guanylate kinase, encoded by Bostr.2570s0039, Bostr.25993s0593, Bostr.20903s0008, Bostr.26527s0312
4. ATP + GDP => ADP + GTP (EC 2.7.4.6; GDPKIN-RXN)
   no enzyme is linked to this step in the database
[guanosine deoxyribonucleotides de novo biosynthesis I]
5. GDP + a reduced thioredoxin => dGDP + an oxidized thioredoxin + H2O (EC 1.17.4.1; GDPREDUCT-RXN)
   enzyme: ribonucleoside-diphosphate reductase, encoded by Bostr.19424s0285, Bostr.0556s0382, Bostr.5022s0051, Bostr.23794s0048
6. ATP + dGDP => ADP + dGTP (EC 2.7.4.6; DGDPKIN-RXN)
   no enzyme is linked to this step in the database

Genes (11): Bostr.20129s0382, Bostr.7128s0244, Bostr.29223s0197, Bostr.2570s0039, Bostr.25993s0593, Bostr.20903s0008, Bostr.26527s0312, Bostr.19424s0285, Bostr.0556s0382, Bostr.5022s0051, Bostr.23794s0048
